Organism: Gluconacetobacter tumulicola. Proteins placed by automatic annotation (unreviewed entries).

Sub-pathway: IMP from 5-formamido-1-(5-phospho-D-ribosyl)imidazole-4-carboxamide
Step 1 of 1: IMP cyclohydrolase (EC 3.5.4.10); phosphoribosylaminoimidazolecarboxamide formyltransferase (EC 2.1.2.3). Genes: purH (HLH29_09860, A0A7W4P707)
  IMP + H2O = 5-formamido-1-(5-phospho-D-ribosyl)imidazole-4-carboxamide [RHEA:18445]
  (6R)-10-formyltetrahydrofolate + 5-amino-1-(5-phospho-beta-D-ribosyl)imidazole-4-carboxamide = 5-formamido-1-(5-phospho-D-ribosyl)imidazole-4-carboxamide + (6S)-5,6,7,8-tetrahydrofolate [RHEA:22192]

Sub-pathway: N(1)-(5-phospho-D-ribosyl)glycinamide from 5-phospho-alpha-D-ribose 1-diphosphate
Step 1 of 2: amidophosphoribosyltransferase (EC 2.4.2.14). Genes: purF (HLH29_04605, A0A7W4JC13)
  5-phospho-beta-D-ribosylamine + L-glutamate + diphosphate = 5-phospho-alpha-D-ribose 1-diphosphate + L-glutamine + H2O [RHEA:14905]
Step 2 of 2: phosphoribosylamine--glycine ligase (EC 6.3.4.13). Genes: purD (HLH29_04565, A0A7W4P614)
  5-phospho-beta-D-ribosylamine + glycine + ATP = N(1)-(5-phospho-beta-D-ribosyl)glycinamide + ADP + phosphate + H(+) [RHEA:17453]

Sub-pathway: N(2)-formyl-N(1)-(5-phospho-D-ribosyl)glycinamide from N(1)-(5-phospho-D-ribosyl)glycinamide (10-formyl THF route)
Step 1 of 1: phosphoribosylglycinamide formyltransferase 1 (EC 2.1.2.2). Genes: purN (HLH29_08235, A0A7W4P9L8)
  N(1)-(5-phospho-beta-D-ribosyl)glycinamide + (6R)-10-formyltetrahydrofolate = N(2)-formyl-N(1)-(5-phospho-beta-D-ribosyl)glycinamide + (6S)-5,6,7,8-tetrahydrofolate + H(+) [RHEA:15053]

Sub-pathway: 5-amino-1-(5-phospho-D-ribosyl)imidazole from N(2)-formyl-N(1)-(5-phospho-D-ribosyl)glycinamide
Step 1 of 2: phosphoribosylformylglycinamidine synthase (EC 6.3.5.3). Genes: purL (HLH29_02720, A0A7W4P5H9), purS (HLH29_02735, A0A7W4P8L0)
  N(2)-formyl-N(1)-(5-phospho-beta-D-ribosyl)glycinamide + L-glutamine + ATP + H2O = 2-formamido-N(1)-(5-O-phospho-beta-D-ribosyl)acetamidine + L-glutamate + ADP + phosphate + H(+) [RHEA:17129]
Step 1 of 2: phosphoribosylformylglycinamidine synthase (EC 6.3.5.3); glutaminase (EC 3.5.1.2). Genes: purQ (HLH29_02725, A0A7W4P797)
  N(2)-formyl-N(1)-(5-phospho-beta-D-ribosyl)glycinamide + L-glutamine + ATP + H2O = 2-formamido-N(1)-(5-O-phospho-beta-D-ribosyl)acetamidine + L-glutamate + ADP + phosphate + H(+) [RHEA:17129]
  L-glutamine + H2O = L-glutamate + NH4(+) [RHEA:15889]
Step 2 of 2: phosphoribosylformylglycinamidine cyclo-ligase (EC 6.3.3.1). Genes: purM (HLH29_08240, A0A7W4JDB6)
  2-formamido-N(1)-(5-O-phospho-beta-D-ribosyl)acetamidine + ATP = 5-amino-1-(5-phospho-beta-D-ribosyl)imidazole + ADP + phosphate + H(+) [RHEA:23032]

Sub-pathway: 5-amino-1-(5-phospho-D-ribosyl)imidazole-4-carboxylate from 5-amino-1-(5-phospho-D-ribosyl)imidazole (N5-CAIR route)
Step 1 of 2: 5-(carboxyamino)imidazole ribonucleotide synthase (EC 6.3.4.18). Genes: purK (HLH29_03470, A0A7W4JBL3)
  5-amino-1-(5-phospho-beta-D-ribosyl)imidazole + hydrogencarbonate + ATP = 5-carboxyamino-1-(5-phospho-D-ribosyl)imidazole + ADP + phosphate + 2 H(+) [RHEA:19317]
Step 2 of 2: 5-(carboxyamino)imidazole ribonucleotide mutase (EC 5.4.99.18). Genes: purE (HLH29_03465, A0A7W4JBJ0)
  5-carboxyamino-1-(5-phospho-D-ribosyl)imidazole + H(+) = 5-amino-1-(5-phospho-D-ribosyl)imidazole-4-carboxylate [RHEA:13193]

Sub-pathway: 5-amino-1-(5-phospho-D-ribosyl)imidazole-4-carboxamide from 5-amino-1-(5-phospho-D-ribosyl)imidazole-4-carboxylate
Step 1 of 2: phosphoribosylaminoimidazolesuccinocarboxamide synthase (EC 6.3.2.6). Genes: purC (HLH29_02740, A0A7W4JBA0)
  5-amino-1-(5-phospho-D-ribosyl)imidazole-4-carboxylate + L-aspartate + ATP = (2S)-2-[5-amino-1-(5-phospho-beta-D-ribosyl)imidazole-4-carboxamido]succinate + ADP + phosphate + 2 H(+) [RHEA:22628]
Step 2 of 2: adenylosuccinate lyase (EC 4.3.2.2). Genes: HLH29_02750 (A0A7W4JBD5)
  (2S)-2-[5-amino-1-(5-phospho-beta-D-ribosyl)imidazole-4-carboxamido]succinate = 5-amino-1-(5-phospho-beta-D-ribosyl)imidazole-4-carboxamide + fumarate [RHEA:23920]
  N(6)-(1,2-dicarboxyethyl)-AMP = fumarate + AMP [RHEA:16853]

Sub-pathway: formate from 10-formyl-5,6,7,8-tetrahydrofolate
Step 1 of 1: formyltetrahydrofolate deformylase (EC 3.5.1.10). Genes: purU (HLH29_09800, A0A7W4JEA8), purU (HLH29_01795, A0A7W4P5I4)
  (6R)-10-formyltetrahydrofolate + H2O = (6S)-5,6,7,8-tetrahydrofolate + formate + H(+) [RHEA:19833]

Pathway: IMP biosynthesis via de novo pathway (purine metabolism) in Gluconacetobacter tumulicola.
